MapMan bin: Protein modification > phosphorylation > protein serine/threonine phosphatase superfamily > PPP Fe-Zn-dependent phosphatase families > PPKL-class phosphatase (BSU/BSL)
Species: Chlamydomonas reinhardtii
Database: MapMan bin assignment (PLAZA 5.0)
Identifier: 18.4.25.1.7
Parent bin: Protein modification > phosphorylation > protein serine/threonine phosphatase superfamily > PPP Fe-Zn-dependent phosphatase families

Genes assigned to this bin (1):
- CHLRE_01g050850v5 (uncharacterized protein)
